# One carbon pool by folate - Halopseudomonas sp. SMJS2
KEGG pathway hasm00670
Organism: Halopseudomonas sp. SMJS2 (Prokaryotes > Bacteria > other Gammaproteobacteria > Halopseudomonas)
Projected from a reference pathway through KEGG orthologs, so not all of it need apply to this organism.
Class: Metabolism > Metabolism of cofactors and vitamins

C1-unit interconversion, prokaryotes (module M00140, partly present)
1. Tetrahydrofolate <=> 5,10-Methylenetetrahydrofolate. 5,10-Methylenetetrahydrofolate + Glycine + H2O <=> Tetrahydrofolate + L-Serine (R00945, EC 2.1.2.1). Catalysed by glycine hydroxymethyltransferase: glyA (QAO71_04575).
2. 5,10-Methylenetetrahydrofolate <=> 5,10-Methenyltetrahydrofolate. 5,10-Methylenetetrahydrofolate + NADP+ <=> 5,10-Methenyltetrahydrofolate + NADPH (R01220, EC 1.5.1.5). Catalysed by methylenetetrahydrofolate dehydrogenase (NADP+) / methenyltetrahydrofolate cyclohydrolase: folD (QAO71_07220).
3. 5,10-Methenyltetrahydrofolate <=> 10-Formyltetrahydrofolate. 5,10-Methenyltetrahydrofolate + H2O <=> 10-Formyltetrahydrofolate + H+ (R01655, EC 3.5.4.9). Catalysed by methylenetetrahydrofolate dehydrogenase (NADP+) / methenyltetrahydrofolate cyclohydrolase: folD.
4. 10-Formyltetrahydrofolate <=> Tetrahydrofolate. Reaction R00943. No gene is listed for this step.

Methionine degradation (module M00035, partly present)
1. L-Methionine => S-Adenosyl-L-methionine. Orthophosphate + Diphosphate + S-Adenosyl-L-methionine <=> ATP + L-Methionine + H2O (R00177, EC 2.5.1.6). Catalysed by S-adenosylmethionine synthetase: metK (QAO71_14430).
2. S-Adenosyl-L-methionine => S-Adenosyl-L-homocysteine. S-Adenosyl-L-methionine + DNA cytosine <=> S-Adenosyl-L-homocysteine + 5-Methylcytosine in DNA (R04858, EC 2.1.1.37). Catalysed by DNA (cytosine-5)-methyltransferase 1: QAO71_13440.
3. S-Adenosyl-L-homocysteine => L-Homocysteine. S-Adenosyl-L-homocysteine + H2O <=> Adenosine + L-Homocysteine (R00192, EC 3.13.2.1). Catalysed by adenosylhomocysteinase: ahcY (QAO71_14440).
4. L-Serine + L-Homocysteine => L-Cystathionine. Reaction R01290. No gene is listed for this step.

Further reactions
* 5-Methyltetrahydrofolate <=> Tetrahydrofolate. 5-Methyltetrahydrofolate + L-Homocysteine <=> Tetrahydrofolate + L-Methionine (R00946, EC 2.1.1.13). Catalysed by 5-methyltetrahydrofolate--homocysteine methyltransferase: metH (QAO71_07460).
* 5,10-Methylenetetrahydrofolate <=> Dihydrofolate. dUMP + 5,10-Methylenetetrahydrofolate <=> Dihydrofolate + dTMP (R02101, EC 2.1.1.45). Catalysed by thymidylate synthase: QAO71_14055.
* 5,10-Methylenetetrahydrofolate => 5-Methyltetrahydrofolate. 5-Methyltetrahydrofolate + NAD+ <=> 5,10-Methylenetetrahydrofolate + NADH + H+ (R07168, EC 1.5.1.54). Catalysed by methylenetetrahydrofolate reductase (NADH): metF (QAO71_14445).
* 10-Formyltetrahydrofolate => Tetrahydrofolate. 10-Formyltetrahydrofolate + H2O <=> Formate + Tetrahydrofolate (R00944, EC 3.5.1.10). Catalysed by formyltetrahydrofolate deformylase: purU (QAO71_10840).
* 10-Formyltetrahydrofolate <=> Tetrahydrofolate. 10-Formyltetrahydrofolate + 1-(5'-Phosphoribosyl)-5-amino-4-imidazolecarboxamide <=> Tetrahydrofolate + 1-(5'-Phosphoribosyl)-5-formamido-4-imidazolecarboxamide (R04560, EC 2.1.2.3). Catalysed by phosphoribosylaminoimidazolecarboxamide formyltransferase / IMP cyclohydrolase: purH (QAO71_11450).

Other genes on the map
* gcvP (QAO71_14105): (GenBank) aminomethyl-transferring glycine dehydrogenase [K00281; EC 1.4.4.2]
* lpdA (QAO71_06485): (GenBank) dihydrolipoyl dehydrogenase [K00382; EC 1.8.1.4]
